EMBL GEMs Thalassospira xiamenensis M 5 DSM 17429: Sulfur metabolism
Organism: Thalassospira xiamenensis M 5 DSM 17429
3 reactions and 1 gene.
The model file names no subsystems; reactions are grouped by the subsystem or pathway that their identifiers have in BiGG, VMH, KEGG or MetaCyc, so a group may be only a fragment of its pathway.

1. FMNH2 dependent monooxygenase
   Reduced FMN + O2 + Taurine => Aminoacetaldehyde + FMN + H+ + H2O + Sulfite  (cytosol)

2. Aminoacetaldehyde oxidation
   Aminoacetaldehyde + H2O + NAD+ => Glycine + 2 H+ + NADH  (cytosol)
   Genes: WP_007091412.1

3. Metanesulfonate reductase  NADPH2, EC 1.8.2.2
   3 H2O + 3 NADP+ + Methanethiol <=> 4 H+ + Methanesulfonate + 3 NADPH  (cytosol)